# Klebsiella pneumoniae E17KP0027

Carbohydrate-active enzymes of this genome, by CAZy family (locus or protein name [GenBank protein]).
Taxonomy ID: 573
Lineage: cellular organisms; Bacteria; Pseudomonadati; Pseudomonadota; Gammaproteobacteria; Enterobacterales; Enterobacteriaceae; Klebsiella; complex; Klebsiella pneumoniae
Glycoside Hydrolases (GH) in 67 proteins; GlycosylTransferases (GT) in 49 proteins; Polysaccharide Lyases (PL) in 1 proteins; Carbohydrate Esterases (CE) in 5 proteins; Carbohydrate-Binding Modules (CBM) in 14 proteins

GH1 (9): HJX56_04000 [QJO01607.1]; HJX56_06645 [QJO02096.1]; HJX56_05505 [QJO01891.1]; HJX56_05420 [QJO01874.1]; HJX56_08350 (AscB) [QJO02403.1]; HJX56_11605 [QJO02985.1]; HJX56_04430 [QJO01684.1]; HJX56_12975 [QJO03238.1]; HJX56_17160 [QJO04007.1]
GH2 (1): HJX56_13540 [QJO03341.1]
GH3 (2): HJX56_15845 (NagZ) [QJO03766.1]; HJX56_08385 (BglX) [QJO02410.1]
GH4 (6): HJX56_13095 [QJO03260.1]; HJX56_00105 [QJO00882.1]; HJX56_23770 [QJO05216.1]; HJX56_23025 [QJO05080.1]; HJX56_15145 [QJO03635.1]; HJX56_00480 [QJO00948.1]
GH5 (1): HJX56_26970 [QJO06025.1]
GH5+CBM35 (1): HJX56_05415 [QJO01873.1]
GH8 (2): HJX56_01165 [QJO01073.1]; HJX56_01205 (BcsZ) [QJO01080.1]
GH13 (4): HJX56_00915 [QJO01028.1]; HJX56_09185 (AmyA) [QJO02553.1]; HJX56_23015 (TreC) [QJO05078.1]; HJX56_12270 [QJO03111.1]
GH18 (1): HJX56_15320 [QJO03670.1]
GH19 (1): HJX56_07435 [QJO02229.1]
GH23 (5): HJX56_06330 (MltF) [QJO02036.1]; HJX56_03655 (MltC) [QJO01543.1]; HJX56_09805 (EmtA) [QJO02665.1]; HJX56_21870 (SltY) [QJO04876.1]; HJX56_24080 [QJO05275.1]
GH23+CBM50+CBM50 (1): HJX56_20615 (MltD) [QJO04647.1]
GH31 (2): HJX56_00470 (YicI) [QJO00946.1]; HJX56_17135 [QJO04002.1]
GH32 (2): HJX56_18975 [QJO04334.1]; HJX56_04370 [QJO05616.1]
GH36 (1): HJX56_25315 [QJO05492.1]
GH37 (2): HJX56_09815 [QJO02667.1]; HJX56_01270 (TreF) [QJO01091.1]
GH42 (2): HJX56_23220 [QJO05119.1]; HJX56_19445 [QJO04424.1]
GH43 (2): HJX56_08715 [QJO02473.1]; HJX56_21205 [QJO04748.1]
GH43+CBM91 (2): HJX56_22645 [QJO05011.1]; HJX56_03560 [QJO01526.1]
GH53 (1): HJX56_19450 [QJO04425.1]
GH77 (1): HJX56_01690 (MalQ) [QJO01172.1]
GH78 (2): HJX56_12345 [QJO03124.1]; HJX56_12005 [QJO03062.1]
GH102 (1): HJX56_04870 (MltA) [QJO01769.1]
GH103 (1): HJX56_05595 (MltB) [QJO01909.1]
GH104 (1): HJX56_07200 [QJO05641.1]
GH105 (1): HJX56_09350 [QJO02580.1]
GH186 (2): HJX56_16060 (MdoG) [QJO03803.1]; HJX56_11695 [QJO03003.1]
GHnc (4): HJX56_26170 [QJO05893.1]; HJX56_14835 [QJO03577.1]; HJX56_00920 [QJO01029.1]; HJX56_15890 (YceG) [QJO03774.1]
GT2 (13): HJX56_08805 [QJO02490.1]; HJX56_00710 [QJO00990.1]; HJX56_08785 [QJO02486.1]; HJX56_00720 [QJO00992.1]; HJX56_01385 (ArnC) [QJO01114.1]; HJX56_01195 (BcsA) [QJO05589.1]; HJX56_23710 (PgaC) [QJO05205.1]; HJX56_00785 [QJO01005.1]; HJX56_20455 [QJO04617.1]; HJX56_16055 (MdoH) [QJO03802.1]; HJX56_08705 [QJO02471.1]; HJX56_08795 [QJO02488.1]; HJX56_08710 [QJO02472.1]
GT4 (7): HJX56_00725 [QJO00993.1]; HJX56_20460 [QJO04618.1]; HJX56_08790 [QJO02487.1]; HJX56_00730 [QJO00994.1]; HJX56_20465 [QJO04619.1]; HJX56_08720 [QJO02474.1]; HJX56_16405 [QJO03864.1]
GT5 (1): HJX56_01640 (GlgA) [QJO01162.1]
GT9 (5): HJX56_00745 [QJO00997.1]; HJX56_00760 (RfaC) [QJO01000.1]; HJX56_15430 [QJO05732.1]; HJX56_00735 (RfaQ) [QJO00995.1]; HJX56_00765 (RfaF) [QJO01001.1]
GT14 (1): HJX56_08725 [QJO02475.1]
GT19 (1): HJX56_20770 (LpxB) [QJO04671.1]
GT20 (1): HJX56_09335 (OtsA) [QJO02577.1]
GT26 (1): HJX56_24850 (RffM) [QJO05407.1]
GT28 (1): HJX56_21305 (MurG) [QJO04768.1]
GT30 (1): HJX56_00715 (WaaA) [QJO00991.1]
GT35 (2): HJX56_01645 (GlgP) [QJO01163.1]; HJX56_01685 (MalP) [QJO01171.1]
GT51 (4): HJX56_20925 (MrcB) [QJO04701.1]; HJX56_06495 (PbpC) [QJO02068.1]; HJX56_01785 (MrcA) [QJO01191.1]; HJX56_02525 (MtgA) [QJO01333.1]
GT56 (1): HJX56_24860 [QJO05409.1]
GT73 (1): HJX56_00755 [QJO00999.1]
GT83 (1): HJX56_01400 (ArnT) [QJO01117.1]
GT111+GT8 (1): HJX56_08775 [QJO02484.1]
GT119 (2): HJX56_21310 (FtsW) [QJO04769.1]; HJX56_18150 (MrdB) [QJO04176.1]
GT120 (1): HJX56_24855 (WzyE) [QJO05408.1]
GT121 (1): HJX56_00750 [QJO00998.1]
GT124 (1): HJX56_08700 [QJO02470.1]
GTnc (1): HJX56_08730 [QJO02476.1]
PL22 (1): HJX56_04335 [QJO01667.1]
CE4 (1): HJX56_12560 (PuuE) [QJO03163.1]
CE4+GH153 (1): HJX56_23705 (PgaB) [QJO05204.1]
CE8 (1): HJX56_17470 [QJO04067.1]
CE9 (1): HJX56_17990 (NagA) [QJO04153.1]
CE11 (1): HJX56_21275 (LpxC) [QJO04762.1]
CBM34+GH13 (1): HJX56_19905 (MalZ) [QJO04515.1]
CBM41+CBM48+GH13 (1): HJX56_20945 (PulA) [QJO04704.1]
CBM48+GH13 (2): HJX56_01630 (GlgX) [QJO01160.1]; HJX56_01625 (GlgB) [QJO01159.1]
CBM50 (4): HJX56_05195 (NlpD) [QJO01830.1]; HJX56_04075 [QJO01620.1]; HJX56_12890 (LysM) [QJO03224.1]; HJX56_09440 (MepM) [QJO02598.1]
CBM50+GH23 (1): HJX56_10010 [QJO02702.1]